# Peroxisome - Pseudarthrobacter psychrotolerans
KEGG pathway psey04146
Organism: Pseudarthrobacter psychrotolerans (Prokaryotes > Bacteria > Actinomycetota > Pseudarthrobacter)
Derived from the reference map by orthology, which does not show that the pathway is active here.
Class: Cellular Processes > Transport and catabolism

Peroxisomes are essential organelles that play a key role in redox signalling and lipid homeostasis. They contribute to many crucial metabolic processes such as fatty acid oxidation, biosynthesis of ether lipids and free radical detoxification. The biogenesis of peroxisomes starts with the early peroxins PEX3, PEX16 and PEX19 and proceeds via several steps. The import of membrane proteins into peroxisomes needs PEX19 for recognition, targeting and insertion via docking at PEX3. Matrix proteins in the cytosol are recognized by peroxisomal targeting signals (PTS) and transported to the docking complex at the peroxisomal membrane. Peroxisomes' deficiencies lead to severe and often fatal inherited peroxisomal disorders (PD). PDs are usually classified in two groups. The first group is disorders of peroxisome biogenesis which include Zellweger syndrome, and the second group is single peroxisomal enzyme deficiencies.

## Genes
GU243_04520: acyl-CoA dehydrogenase [K00232; EC 1.3.3.6]
GU243_02145: AMP-binding protein [K01897; EC 6.2.1.3]
GU243_05715: AMP-binding protein [K01897; EC 6.2.1.3]
GU243_14805: AMP-binding protein [K01897; EC 6.2.1.3]
GU243_22660: AMP-binding protein [K01897; EC 6.2.1.3]
GU243_23835: AMP-binding protein [K01897; EC 6.2.1.3]
GU243_12855: FAD-binding protein [K00803; EC 2.5.1.26]
GU243_02035: aminotransferase class V-fold PLP-dependent enzyme [K00830; EC 2.6.1.44, 2.6.1.45, 2.6.1.51]
GU243_22150: NADP-dependent isocitrate dehydrogenase [K00031; EC 1.1.1.42]
GU243_10145: catalase [K03781; EC 1.11.1.6]
GU243_04265: superoxide dismutase [K04564; EC 1.15.1.1]
